EMBL GEMs Treponema berlinense ATCC BAA 909: Glutamate metabolism
Organism: Treponema berlinense ATCC BAA 909
3 reactions and 3 genes.
The model file names no subsystems; reactions are grouped by the subsystem or pathway that their identifiers have in BiGG, VMH, KEGG or MetaCyc, so a group may be only a fragment of its pathway.

1. Glutamine synthetase (GLNS), EC 6.3.1.2
   ATP + L-Glutamate + Ammonium => ADP + L-Glutamine + H+ + Phosphate  (cytosol)
   Genes: B5D47_RS06440 or B5D47_RS10790

2. Glutamate dehydrogenase  NAD (GLUDxi), EC 1.4.1.4
   L-Glutamate + H2O + NAD+ => 2-Oxoglutarate + H+ + NADH + Ammonium  (cytosol)
   Genes: WP_078930763.1

3. Glutamate dehydrogenase (NADP) (GLUDy), EC 1.4.1.4
   L-Glutamate + H2O + NADP+ <=> 2-Oxoglutarate + H+ + NADPH + Ammonium  (cytosol)
   Genes: WP_078930763.1